# Photosynthesis > calvin cycle > ribulose-1,5-bisphosphat carboxylase/oxygenase (RuBisCo) activity > RuBisCo assembly > assembly factor (RbcX)

Organism: Eragrostis curvula
Source: MapMan bin assignment (PLAZA 5.0)

Genes assigned to this bin (5):
EJB05_03929, EJB05_11708, EJB05_11724, EJB05_48995, EJB05_49001

Identifier: 1.2.1.2.4
Parent bin: Photosynthesis > calvin cycle > ribulose-1,5-bisphosphat carboxylase/oxygenase (RuBisCo) activity > RuBisCo assembly
